Receptor: IL10RB
Organism: Equus caballus

Ligands in cell-cell communication lists:
ENSECAG00000000277: listed by ConnectomeDB2025; inferred from the human pair; PMID 12469119, 28329704
ENSECAG00000019859: listed by ConnectomeDB2025; inferred from the human pair; PMID 12469119
IL10 (Interleukin-10): listed by ConnectomeDB2025; inferred from the human pair; PMID 9312047
IL22: listed by ConnectomeDB2025; inferred from the human pair; PMID 10875937
IL24: listed by ConnectomeDB2025; inferred from the human pair; PMID 20061404
IL26: listed by ConnectomeDB2025; inferred from the human pair; PMID 14764663
IL28B: listed by ConnectomeDB2025; inferred from the human pair; PMID 12469119